EMBL GEMs Piscirickettsia litoralis Y2: Alanine and Aspartate Metabolism
Organism: Piscirickettsia litoralis Y2
6 reactions and 8 genes.
The model file names no subsystems; reactions are grouped by the subsystem or pathway that their identifiers have in BiGG, VMH, KEGG or MetaCyc, so a group may be only a fragment of its pathway.

1. Alanine racemase (ALAR), EC 5.1.1.1
   L-Alanine ⇌ D-Alanine  (cytosol)
   Genes: WP_069312387.1 or WP_077216731.1 or WP_077216753.1

2. D-Amino acid dehydrogenase (DAAD), EC 1.4.99.1
   D-Alanine + FAD + H2O → FADH2 + Ammonium + Pyruvate  (cytosol)
   Genes: WP_069311786.1

3. L-alanine transaminase (ALATA_L), EC 2.6.1.2
   2-Oxoglutarate + L-Alanine ⇌ L-Glutamate + Pyruvate  (cytosol)
   Genes: WP_077216723.1

4. Aspartate transaminase (ASPTA), EC 2.6.1.1
   2-Oxoglutarate + L-Aspartate ⇌ L-Glutamate + Oxaloacetate  (cytosol)
   Genes: WP_069312454.1

5. Asparagine synthase (glutamine-hydrolysing) (ASNS1), EC 6.3.5.4
   L-Aspartate + ATP + L-Glutamine + H2O → AMP + L-Asparagine + L-Glutamate + H+ + Diphosphate  (cytosol)
   Genes: WP_069312771.1

6. L-aspartate oxidase (ASPO1), EC 1.4.3.2
   L-Aspartate + H2O + O2 → Hydrogen peroxide + Ammonium + Oxaloacetate  (cytosol)
   Genes: WP_069312032.1

Genes: WP_069312387.1, WP_077216731.1, WP_077216753.1, WP_077216723.1, WP_069312771.1, WP_069312032.1, WP_069312454.1, WP_069311786.1